# Butanoate metabolism - Gleimia hominis
KEGG pathway ghm00650
Organism: Gleimia hominis (Prokaryotes > Bacteria > Actinomycetota > Gleimia)
Genes are placed on KEGG's reference pathway by orthology. The organism may not use every step.
Class: Metabolism > Carbohydrate metabolism

## Reactions
Succinate semialdehyde => Succinate. Succinate semialdehyde + NAD+ + H2O <=> Succinate + NADH + H+ (R00713, EC 1.2.1.16). Catalysed by succinate-semialdehyde dehydrogenase / glutarate-semialdehyde dehydrogenase: CJ187_005870, CJ187_007175.
Succinate semialdehyde => Succinate. Succinate semialdehyde + NADP+ + H2O <=> Succinate + NADPH + H+ (R00714, EC 1.2.1.16, 1.2.1.79). Catalysed by succinate-semialdehyde dehydrogenase / glutarate-semialdehyde dehydrogenase: CJ187_005870, CJ187_007175.
Succinate <=> Fumarate. Quinone + Succinate <=> Hydroquinone + Fumarate (R02164, EC 1.3.5.1). Catalysed by succinate dehydrogenase flavoprotein subunit: CJ187_000720; succinate dehydrogenase iron-sulfur subunit: CJ187_000725; succinate dehydrogenase cytochrome b subunit: CJ187_000715.
Pyruvate => Acetyl-CoA. Acetyl-CoA + Formate <=> CoA + Pyruvate (R00212, EC 2.3.1.54). Catalysed by formate C-acetyltransferase: CJ187_008570.
